Oxidoreductases: acting on the CH-OH group of donors (EC 1.1) in the metabolic network seed_Seed272562_1 of Clostridium acetobutylicum (strain ATCC 824 / DSM 792 / JCM 1419 / IAM 19013 / LMG 5710 / NBRC 13948 / NRRL B-527 / VKM B-1787 / 2291 / W)

- glycolate:NADP+ oxidoreductase (rxn00324): NADP(+) + glycolate <=> NADPH + H(+) + glyoxylate [cytoplasm]. EC 1.1.1.79
- (S)-3-hydroxyacyl-CoA:NAD+ oxidoreductase (rxn04750): 3-oxoadipyl-CoA + NADH + H(+) <=> (3S)-3-hydroxyadipyl-CoA + NAD(+) [cytoplasm]. Genes: peg.2843. EC 1.1.1.35
- (R)-Glycerate:NAD+ oxidoreductase (rxn01280): (R)-glycerate + NAD(+) <=> NADH + H(+) + 2-hydroxy-3-oxopropanoate [cytoplasm]. Genes: peg.3463. EC 1.1.1.60
- L-homoserine:NADP+ oxidoreductase (rxn01302): NADP(+) + L-homoserine <=> NADPH + H(+) + L-aspartate 4-semialdehyde [cytoplasm]. Genes: peg.1163. EC 1.1.1.3
- L-Homoserine:NAD+ oxidoreductase (rxn01301): NADH + H(+) + L-aspartate 4-semialdehyde <=> NAD(+) + L-homoserine [cytoplasm]. Genes: peg.1163. EC 1.1.1.3
- Isocitrate:NAD+ oxidoreductase (decarboxylating) (rxn00505): NAD(+) + isocitrate(3-) => NADH + 2-oxoglutarate + CO2 [cytoplasm]. Genes: peg.1137. EC 1.1.1.41
- 3-Isopropylmalate:NAD+ oxidoreductase (rxn03062): NADH + (2S)-2-isopropyl-3-oxosuccinate + H(+) <=> NAD(+) + (2R,3S)-3-isopropylmalate [cytoplasm]. Genes: peg.3297. EC 1.1.1.85
- (R)-2,3-Dihydroxy-3-methylbutanoate:NADP+ oxidoreductase (isomerizing) (rxn03068): NADP(+) + (2R)-2,3-dihydroxy-3-methylbutanoate <=> NADPH + 3-hydroxy-3-methyl-2-oxobutanoate + H(+) [cytoplasm]. Genes: peg.265. EC 1.1.1.86
- (S)-Lactate:NAD+ oxidoreductase (rxn00499): NADH + H(+) + pyruvate <=> NAD(+) + (S)-lactate [cytoplasm]. Genes: peg.437 or peg.3666. EC 1.1.1.27
- R01652 (rxn01208): (2S)-2-isopropyl-3-oxosuccinate + H(+) => CO2 + 4-methyl-2-oxopentanoate [cytoplasm]. EC 1.1.1.85
- 3-Phospho-D-glycerate:NAD+ 2-oxidoreductase (rxn01101): NADH + H(+) + 3-phosphooxypyruvate <=> NAD(+) + (2R)-3-phosphoglycerate [cytoplasm]. Genes: peg.191. EC 1.1.1.95
- Shikimate:NADP+ 3-oxidoreductase (rxn01740): NADP(+) + shikimate <=> NADPH + H(+) + 3-dehydroshikimate [cytoplasm]. Genes: peg.1062. EC 1.1.1.25
- (R)-Glycerate:NADP+ oxidoreductase (rxn01281): (R)-glycerate + NADP(+) <=> NADPH + H(+) + 2-hydroxy-3-oxopropanoate [cytoplasm]. Genes: peg.3463. EC 1.1.1.60
- R07406 (rxn05116): (2S)-2-amino-3-oxo-4-(phosphonatooxy)butanoate(3-) + 2 H(+) => 3-amino-2-oxopropyl phosphate + CO2 [cytoplasm]. EC 1.1.1.262
- 4-methyl-3-oxo-hexanoyl-ACP:NADP+ oxidoreductase (rxn05360): 4-methyl-3-hydroxy-hexanoyl-ACP + NADP(+) <=> 4-methyl-3-oxo-hexanoyl-ACP + NADPH [cytoplasm]. Genes: peg.2762 or peg.3686 or peg.3580. EC 1.1.1.0
- 6-methyl-3-oxo-octanoyl-ACP:NADP+ oxidoreductase (rxn05364): 6-methyl-3-hydroxy-octanoyl-ACP + NADP(+) <=> 6-methyl-3-oxo-octanoyl-ACP + NADPH [cytoplasm]. Genes: peg.2762 or peg.3686 or peg.3580. EC 1.1.1.0
- 8-methyl-3-oxo-decanoyl-ACP:NADP+ oxidoreductase (rxn05368): 8-methyl-3-hydroxy-decanoyl-ACP + NADP(+) <=> 8-methyl-3-oxo-decanoyl-ACP + NADPH [cytoplasm]. Genes: peg.2762 or peg.3686 or peg.3580. EC 1.1.1.0
- 10-methyl-3-oxo-dodecanoyl-ACP:NADP+ oxidoreductase (rxn05372): NADP(+) + 10-methyl-3-hydroxy-dodecanoyl-ACP <=> NADPH + 10-methyl-3-oxo-dodecanoyl-ACP [cytoplasm]. Genes: peg.2762 or peg.3686 or peg.3580. EC 1.1.1.0
- 12-methyl-3-oxo-tetra-decanoyl-ACP:NADP+ oxidoreductase (rxn05376): NADP(+) + 12-methyl-3-hydroxy-tetra-decanoyl-ACP <=> NADPH + 12-methyl-3-oxo-tetra-decanoyl-ACP [cytoplasm]. Genes: peg.2762 or peg.3686 or peg.3580. EC 1.1.1.0
- 14-methyl-3-oxo-hexa-decanoyl-ACP:NADP+ oxidoreductase (rxn05380): NADP(+) + 14-methyl-3-hydroxy-hexa-decanoyl-ACP <=> NADPH + 14-methyl-3-oxo-hexa-decanoyl-ACP [cytoplasm]. Genes: peg.2762 or peg.3686 or peg.3580. EC 1.1.1.0
- 5-methyl-3-oxo-hexanoyl-ACP:NADP+ oxidoreductase (rxn05385): 5-methyl-3-hydroxy-hexanoyl-ACP + NADP(+) <=> 5-methyl-3-oxo-hexanoyl-ACP + NADPH [cytoplasm]. Genes: peg.2762 or peg.3686 or peg.3580. EC 1.1.1.0
- 7-methyl-3-oxo-octanoyl-ACP:NADP+ oxidoreductase (rxn05389): 7-methyl-3-hydroxy-octanoyl-ACP + NADP(+) <=> 7-methyl-3-oxo-octanoyl-ACP + NADPH [cytoplasm]. Genes: peg.2762 or peg.3686 or peg.3580. EC 1.1.1.0
- 9-methyl-3-oxo-decanoyl-ACP:NADP+ oxidoreductase (rxn05393): 9-methyl-3-hydroxy-decanoyl-ACP + NADP(+) <=> 9-methyl-3-oxo-decanoyl-ACP + NADPH [cytoplasm]. Genes: peg.2762 or peg.3686 or peg.3580. EC 1.1.1.0
- 11-methyl-3-oxo-dodecanoyl-ACP:NADP+ oxidoreductase (rxn05397): NADP(+) + 11-methyl-3-hydroxy-dodecanoyl-ACP <=> NADPH + 11-methyl-3-oxo-dodecanoyl-ACP [cytoplasm]. Genes: peg.2762 or peg.3686 or peg.3580. EC 1.1.1.0
- 13-methyl-3-oxo-tetra-decanoyl-ACP:NADP+ oxidoreductase (rxn05401): NADP(+) + 13-methyl-3-hydroxy-tetra-decanoyl-ACP <=> NADPH + 13-methyl-3-oxo-tetra-decanoyl-ACP [cytoplasm]. Genes: peg.2762 or peg.3686 or peg.3580. EC 1.1.1.0
- 15-methyl-3-oxo-hexa-decanoyl-ACP:NADP+ oxidoreductase (rxn05405): NADP(+) + 15-methyl-3-hydroxy-hexa-decanoyl-ACP <=> NADPH + 15-methyl-3-oxo-hexa-decanoyl-ACP [cytoplasm]. Genes: peg.2762 or peg.3686 or peg.3580. EC 1.1.1.0
- 4-methyl-3-oxo-pentanoyl-ACP:NADP+ oxidoreductase (rxn05410): 4-methyl-3-hydroxy-pentanoyl-ACP + NADP(+) <=> 4-methyl-3-oxo-pentanoyl-ACP + NADPH [cytoplasm]. Genes: peg.2762 or peg.3686 or peg.3580. EC 1.1.1.0
- 6-methyl-3-oxo-heptanoyl-ACP:NADP+ oxidoreductase (rxn05414): 6-methyl-3-hydroxy-heptanoyl-ACP + NADP(+) <=> 6-methyl-3-oxo-heptanoyl-ACP + NADPH [cytoplasm]. Genes: peg.2762 or peg.3686 or peg.3580. EC 1.1.1.0
- 8-methyl-3-oxo-nonanoyl-ACP:NADP+ oxidoreductase (rxn05418): 8-methyl-3-hydroxy-nonanoyl-ACP + NADP(+) <=> 8-methyl-3-oxo-nonanoyl-ACP + NADPH [cytoplasm]. Genes: peg.2762 or peg.3686 or peg.3580. EC 1.1.1.0
- 10-methyl-3-oxo-undecanoyl-ACP:NADP+ oxidoreductase (rxn05422): NADP(+) + 10-methyl-3-hydroxy-undecanoyl-ACP <=> NADPH + 10-methyl-3-oxo-undecanoyl-ACP [cytoplasm]. Genes: peg.2762 or peg.3686 or peg.3580. EC 1.1.1.0
- 12-methyl-3-oxo-tridecanoyl-ACP:NADP+ oxidoreductase (rxn05426): NADP(+) + 12-methyl-3-hydroxy-tridecanoyl-ACP <=> NADPH + 12-methyl-3-oxo-tridecanoyl-ACP [cytoplasm]. Genes: peg.2762 or peg.3686 or peg.3580. EC 1.1.1.0
- 14-methyl-3-oxo-pentadecanoyl-ACP:NADP+ oxidoreductase (rxn05430): NADP(+) + 14-methyl-3-hydroxy-pentadecanoyl-ACP <=> NADPH + 14-methyl-3-oxo-pentadecanoyl-ACP [cytoplasm]. Genes: peg.2762 or peg.3686 or peg.3580. EC 1.1.1.0
- 3-Hydroxyoctodecanoyl-ACP:NADP+ oxidoreductase (rxn05461): 3-Hydroxyoctodecanoyl-ACP + NADP(+) <=> 3-Oxooctodecanoyl-ACP + NADPH [cytoplasm]. Genes: peg.2762 or peg.3686 or peg.3580. EC 1.1.1.0
- 4-Hydroxybutanoate:NAD+ oxidoreductase (rxn01201): NADH + succinate semialdehyde + H(+) <=> NAD(+) + 4-hydroxybutanoate [cytoplasm]. Genes: peg.1730. EC 1.1.1.61
- 3-Hydroxy-2-methylpropanoate:NAD+ oxidoreductase (rxn01480): NADH + H(+) + 2-methyl-3-oxopropanoate <=> 3-hydroxy-2-methylpropanoate + NAD(+) [cytoplasm]. Genes: peg.2843. EC 1.1.1.31
- D-Mannonate:NAD+ 5-oxidoreductase (rxn01775): NADH + beta-D-fructuronic acid <=> D-mannonate + NAD(+) [cytoplasm]. Genes: peg.1488. EC 1.1.1.57
- dTDP-6-deoxy-L-mannose:NADP+ 4-oxidoreductase (rxn02003): dTDP-4-dehydro-beta-L-rhamnose + NADPH + H(+) <=> dTDP-beta-L-rhamnose + NADP(+) [cytoplasm]. Genes: peg.120 or peg.2460. EC 1.1.1.133
- L-histidinal:NAD+ oxidoreductase (rxn00863): L-histidine + NADH + 2 H(+) <=> NAD(+) + L-histidinal + H2O [cytoplasm]. Genes: peg.1102. EC 1.1.1.23
- L-Histidinol:NAD+ oxidoreductase (rxn02159): L-histidinol + NAD(+) <=> NADH + H(+) + L-histidinal [cytoplasm]. Genes: peg.1102. EC 1.1.1.23
- 1-Deoxy-D-xylulose-5-phosphate isomeroreductase (rxn03958): NADP(+) + 2-C-methyl-D-erythritol 4-phosphate <=> NADPH + H(+) + 1-deoxy-D-xylulose 5-phosphate [cytoplasm]. Genes: peg.1949. EC 1.1.1.267
- 2,3-Dihydroxy-3-methylbutanoate:NADP+ oxidoreductase (isomerizing) (rxn02186): (2S)-2-acetolactate + NADPH + H(+) <=> NADP(+) + (2R)-2,3-dihydroxy-3-methylbutanoate [cytoplasm]. Genes: peg.265. EC 1.1.1.86
- (S)-hydroxyhexanoyl-CoA:NAD+ oxidoreductase (rxn03249): 3-oxohexanoyl-CoA + NADH + H(+) <=> (3S)-hydroxyhexanoyl-CoA + NAD(+) [cytoplasm]. Genes: peg.2843. EC 1.1.1.35
- (S)-3-hydroxydodecanoyl-CoA:NAD+ oxidoreductase (rxn03242): NADH + 3-oxododecanoyl-CoA + H(+) <=> (3S)-3-hydroxydodecanoyl-CoA + NAD(+) [cytoplasm]. Genes: peg.2843. EC 1.1.1.35, 1.1.1.211
- (S)-3-Hydroxytetradecanoyl-CoA:NAD+ oxidoreductase (rxn06777): 3-oxotetradecanoyl-CoA + NADH + H(+) <=> (3S)-hydroxytetradecanoyl-CoA + NAD(+) [cytoplasm]. Genes: peg.2843. EC 1.1.1.35, 1.1.1.211
- (2S,3S)-3-hydroxy-2-methylbutanoyl-CoA:NAD+ oxidoreductase (rxn02933): 2-methyl-3-oxobutanoyl-CoA + NADH + H(+) <=> (2S,3S)-3-hydroxy-2-methylbutanoyl-CoA + NAD(+) [cytoplasm]. Genes: peg.2843. EC 1.1.1.35, 1.1.1.178
- IMP:NAD+ oxidoreductase (rxn00834): IMP + NAD(+) + H2O <=> XMP + NADH + H(+) [cytoplasm]. Genes: peg.2836 or peg.3784. EC 1.1.1.205
- (R)-2,3-Dihydroxy-3-methylpentanoate:NADP+ oxidoreductase (isomerizing) (rxn03435): (R)-3-hydroxy-3-methyl-2-oxopentanoate + NADPH + H(+) <=> (2R,3R)-2,3-dihydroxy-3-methylpentanoate + NADP(+) [cytoplasm]. Genes: peg.265. EC 1.1.1.86
- 2-Acetolactate methylmutase (rxn02187): (2S)-2-acetolactate <=> 3-hydroxy-3-methyl-2-oxobutanoate [cytoplasm]. Genes: peg.265. EC 1.1.1.86, 5.4.99.3
- (S)-3-Hydroxybutanoyl-CoA:NAD+ oxidoreductase (rxn01451): acetoacetyl-CoA + NADH + H(+) <=> (3S)-3-hydroxybutanoyl-CoA + NAD(+) [cytoplasm]. Genes: peg.2843. EC 1.1.1.35
- GDP-L-fucose:NADP+ 4-oxidoreductase (3,5-epimerizing) (rxn03962): GDP-4-dehydro-alpha-D-rhamnose + NADPH + H(+) <=> GDP-L-fucose + NADP(+) [cytoplasm]. Genes: peg.2326. EC 1.1.1.271
- (S)-3-Hydroxybutanoyl-CoA:NADP+ oxidoreductase (rxn01452): acetoacetyl-CoA + NADPH + H(+) <=> (3S)-3-hydroxybutanoyl-CoA + NADP(+) [cytoplasm]. Genes: peg.2843. EC 1.1.1.157
- (S)-2-Aceto-2-hydroxybutanoate:NADP+ oxidoreductase (isomerizing) (rxn03436): (R)-3-hydroxy-3-methyl-2-oxopentanoate <=> (S)-2-ethyl-2-hydroxy-3-oxobutanoate [cytoplasm]. Genes: peg.265. EC 1.1.1.86, 5.4.99.3
- (S)-3-Hydroxyhexadecanoyl-CoA:NAD+ oxidoreductase (rxn03239): 3-oxohexadecanoyl-CoA + NADH + H(+) <=> (3S)-hydroxyhexadecanoyl-CoA + NAD(+) [cytoplasm]. Genes: peg.2843. EC 1.1.1.35, 1.1.1.211
- sn-Glycerol-3-phosphate:(acceptor) 2-oxidoreductase (rxn00616): FADH2 + 2 H(+) + dihydroxyacetone phosphate <=> FAD + sn-glycerol 3-phosphate [cytoplasm]. Genes: peg.1480 or peg.188. EC 1.1.5.3
- (R)-Lactate:NAD+ oxidoreductase (rxn00500): NADH + H(+) + pyruvate <=> NAD(+) + (R)-lactate [cytoplasm]. Genes: peg.1699 or peg.2827. EC 1.1.1.28
- (S)-malate:NAD+ oxidoreductase (decarboxylating) (rxn00159): (S)-malate + NAD(+) => NADH + CO2 + pyruvate [cytoplasm]. Genes: peg.1745. EC 1.1.1.38
- L-Arabitol:NADP+ 1-oxidoreductase (rxn01291): L-arabinose + NADPH + H(+) <=> NADP(+) + L-arabinitol [cytoplasm]. Genes: peg.2108. EC 1.1.1.21
- (S)-hydroxyoctanoyl-CoA:NAD+ oxidoreductase (rxn03246): 3-oxooctanoyl-CoA + NADH + H(+) <=> (3S)-hydroxyoctanoyl-CoA + NAD(+) [cytoplasm]. Genes: peg.2843. EC 1.1.1.35
- D-Altronate:NAD+ 3-oxidoreductase (rxn01857): NADH + H(+) + keto-D-tagaturonate <=> D-altronate + NAD(+) [cytoplasm]. Genes: peg.861. EC 1.1.1.58
- UDP-glucose:NAD+ 6-oxidoreductase (rxn00211): UDP-alpha-D-glucuronate + 2 NADH + 3 H(+) <=> UDP-alpha-D-glucose + 2 NAD(+) + H2O [cytoplasm]. Genes: peg.3431. EC 1.1.1.22
- (S)-hydroxydecanoyl-CoA:NAD+ oxidoreductase (rxn03244): 3-oxodecanoyl-CoA + NADH + H(+) <=> (3S)-hydroxydecanoyl-CoA + NAD(+) [cytoplasm]. Genes: peg.2843. EC 1.1.1.35, 1.1.1.211
- D-Mannitol-1-phosphate:NAD+ 5-oxidoreductase (rxn00546): beta-D-fructose 6-phosphate + NADH + H(+) <=> D-mannitol 1-phosphate + NAD(+) [cytoplasm]. Genes: peg.330. EC 1.1.1.17
- 5-amino-6-(5-phosphoribitylamino)uracil:NADP+ 1'-oxidoreductase (rxn02474): 5-Amino-6--5-phosphoribitylaminouracil + NADP(+) <=> 5-Amino-6--5-phosphoribosylaminouracil + NADPH + H(+) [cytoplasm]. Genes: peg.757. EC 1.1.1.193
- sn-Glycerol-3-phosphate:NAD+ 2-oxidoreductase (rxn00611): NADH + H(+) + dihydroxyacetone phosphate <=> NAD(+) + sn-glycerol 3-phosphate [cytoplasm]. Genes: peg.1867. EC 1.1.1.94, 1.1.1.8
- Glycerol:NAD+ oxidoreductase (rxn00763): NADH + D-glyceraldehyde + H(+) <=> NAD(+) + glycerol [cytoplasm]. Genes: peg.160 or peg.34. EC 1.1.1.1
- ethanol:NAD+ oxidoreductase (rxn00543): ethanol + NAD(+) <=> NADH + H(+) + acetaldehyde [cytoplasm]. Genes: peg.160 or peg.34. EC 1.1.1.1, 1.1.1.284
- R03544 (rxn02527): butanal + NADH + H(+) <=> NAD(+) + butan-1-ol [cytoplasm]. Genes: peg.3420 and peg.3421. EC 1.1.1.1
- R03758 (rxn02666): (2S)-2-amino-3-oxobutanoate + H(+) => aminoacetone + CO2 [cytoplasm]. EC 1.1.1.381
- (R)-Pantoate:NADP+ 2-oxidoreductase (rxn01790): NADP(+) + (R)-pantoate <=> NADPH + H(+) + 2-dehydropantoate [cytoplasm]. Genes: peg.3068 or peg.265 or peg.1761. EC 1.1.1.169, 1.1.1.86
- sn-Glycerol-3-phosphate:NADP+ 2-oxidoreductase (rxn00612): NADP(+) + sn-glycerol 3-phosphate <=> NADPH + H(+) + dihydroxyacetone phosphate [cytoplasm]. Genes: peg.1867. EC 1.1.1.94
